Pathway: Pantothenate and CoA biosynthesis - Argopecten irradians (bay scallop)
KEGG pathway airr00770
Organism: Argopecten irradians (bay scallop) (Eukaryotes > Animals > other Protostomes > Mollusks)
The steps and any description are KEGG's general ones. This genome's genes are matched to them by orthology.
Class: Metabolism > Metabolism of cofactors and vitamins

Coenzyme A biosynthesis, pantothenate => CoA (module M00120, complete in this genome):
Step 1: Pantothenate => D-4'-Phosphopantothenate. ATP + Pantothenate <=> ADP + D-4'-Phosphopantothenate (R03018, EC 2.7.1.33). Catalysed by type II pantothenate kinase: 138308348.
Step 2: D-4'-Phosphopantothenate => (R)-4'-Phosphopantothenoyl-L-cysteine. ATP + D-4'-Phosphopantothenate + L-Cysteine <=> AMP + Diphosphate + (R)-4'-Phosphopantothenoyl-L-cysteine (R04230, EC 6.3.2.51). Catalysed by phosphopantothenate---cysteine ligase (ATP): 138320589.
Step 3: (R)-4'-Phosphopantothenoyl-L-cysteine => Pantetheine 4'-phosphate. (R)-4'-Phosphopantothenoyl-L-cysteine <=> Pantetheine 4'-phosphate + CO2 (R03269, EC 4.1.1.36). Catalysed by phosphopantothenoylcysteine decarboxylase: 138333096.
Step 4: Pantetheine 4'-phosphate <=> Dephospho-CoA. ATP + Pantetheine 4'-phosphate <=> Diphosphate + Dephospho-CoA (R03035, EC 2.7.7.3). Catalysed by phosphopantetheine adenylyltransferase / dephospho-CoA kinase: 138314956.
Step 5: Dephospho-CoA => CoA. ATP + Dephospho-CoA <=> ADP + CoA (R00130, EC 2.7.1.24). Catalysed by phosphopantetheine adenylyltransferase / dephospho-CoA kinase: 138314956.

Further reactions:
* L-Valine <=> 3-Methyl-2-oxobutanoic acid. L-Valine + 2-Oxoglutarate <=> 3-Methyl-2-oxobutanoic acid + L-Glutamate (R01214, EC 2.6.1.42). Catalysed by branched-chain amino acid aminotransferase: 138330027, 138330392.
* L-Aspartate => beta-Alanine. L-Aspartate <=> beta-Alanine + CO2 (R00489, EC 4.1.1.11). Catalysed by sulfinoalanine decarboxylase / aspartate 1-decarboxylase: 138318250, 138321102, 138321661.
* Spermine => 3-Aminopropanal. Spermine + Oxygen + H2O <=> Spermidine + 3-Aminopropanal + Hydrogen peroxide (R09076, EC 1.5.3.17). Catalysed by polyamine oxidase: 138308801, 138311288, 138311290, 138311295, 138311327, 138313517.
* 3-Aminopropanal => beta-Alanine. 3-Aminopropanal + NAD+ + H2O <=> beta-Alanine + NADH + H+ (R00904, EC 1.2.1.3). Catalysed by aldehyde dehydrogenase (NAD+): 138329596, 138333342, 138333717, 138333905, 138336197.
* CoA + Apo-[acyl-carrier protein] => Acyl-carrier protein + Adenosine 3',5'-bisphosphate. CoA + Apo-[acyl-carrier protein] <=> Adenosine 3',5'-bisphosphate + Acyl-carrier protein (R01625, EC 2.7.8.-). Catalysed by 4'-phosphopantetheinyl transferase: 138327939.
* 5,6-Dihydrouracil <=> Uracil. 5,6-Dihydrouracil + NADP+ <=> Uracil + NADPH + H+ (R00978, EC 1.3.1.2). Catalysed by dihydropyrimidine dehydrogenase (NADP+): 138325607.
* 5,6-Dihydrouracil => 3-Ureidopropionate. 5,6-Dihydrouracil + H2O <=> 3-Ureidopropionate (R02269, EC 3.5.2.2). Catalysed by dihydropyrimidinase: 138329134.
* Pantetheine => Pantetheine 4'-phosphate. ATP + Pantetheine <=> ADP + Pantetheine 4'-phosphate (R02971, EC 2.7.1.33). Catalysed by type II pantothenate kinase: 138308348.
* Pantetheine => Pantothenate. Pantetheine + H2O <=> Pantothenate + Cysteamine (R02973, EC 3.5.1.92). Catalysed by pantetheine hydrolase: 138331651, 138333349, 138333350, 138333351.
* N-((R)-Pantothenoyl)-L-cysteine => (R)-4'-Phosphopantothenoyl-L-cysteine. ATP + N-((R)-Pantothenoyl)-L-cysteine <=> ADP + (R)-4'-Phosphopantothenoyl-L-cysteine (R04391, EC 2.7.1.33). Catalysed by type II pantothenate kinase: 138308348.

Modules complete in this genome:
* Coenzyme A biosynthesis, pantothenate => CoA (M00120)
